Organism: Nakamurella multipartita DSM 44233. Proteins placed by automatic annotation (unreviewed entries).

Member: 3-carboxyethylcatechol 2,3-dioxygenase (EC 1.13.11.16). Genes: mhpB (Namu_1342, C8XDT1)
  3-(2,3-dihydroxyphenyl)propanoate + O2 = (2Z,4E)-2-hydroxy-6-oxonona-2,4-dienedioate + H(+) [RHEA:23840]
  (2E)-3-(2,3-dihydroxyphenyl)prop-2-enoate + O2 = (2Z,4E,7E)-2-hydroxy-6-oxonona-2,4,7-trienedioate + H(+) [RHEA:25054]

Pathway: 3-phenylpropanoate degradation (aromatic compound metabolism) in Nakamurella multipartita DSM 44233.
